AGORA2 Dorea longicatena ERR2221271: Unassigned
Organism: Dorea longicatena ERR2221271
4 reactions and 4 genes.

1. Oxaloacetate Decarboxylase, EC 1.1.1.38, 1.1.1.40, 4.1.1.-, 4.1.1.3
   proton + Oxaloacetate => Carbon dioxide + Pyruvate  (cytosol)
   Genes: ERR2221271.contigs.RAST.CDS.575 or ERR2221271.contigs.RAST.CDS.576

2. ATP:(R)-Glycerate 3-Phosphotransferase Ec:2.7.1.31
   ATP + D-glycerate => 3-Phospho-D-glycerate + ADP + proton  (cytosol)
   Genes: ERR2221271.contigs.RAST.CDS.493

3. Isocitrate:NADP+ Oxidoreductase (Decarboxylating) Ec:1.1.1.42
   Isocitrate + Nicotinamide adenine dinucleotide phosphate <=> oxalatosuccinate(3-) + proton + Nicotinamide adenine dinucleotide phosphate - reduced  (cytosol)
   Genes: ERR2221271.contigs.RAST.CDS.222

4. Oxalosuccinate:NADP+ Oxidoreductase (Decarboxylating) Ec:1.1.1.42
   oxalatosuccinate(3-) + proton => 2-Oxoglutarate + Carbon dioxide  (cytosol)
   Genes: ERR2221271.contigs.RAST.CDS.222

Genes: ERR2221271.contigs.RAST.CDS.575, ERR2221271.contigs.RAST.CDS.576, ERR2221271.contigs.RAST.CDS.222, ERR2221271.contigs.RAST.CDS.493